Organism: Myxacorys almedinensis A. Proteins placed by automatic annotation (unreviewed entries).

Other members. Genes: GS601_10170 (A0A8J7Z1S6)

Pathway: Fe-Mo cofactor biosynthesis (cofactor biosynthesis) in Myxacorys almedinensis A.
